Selenocysteinyl-tRNA(Sec) biosynthesis in Priestia megaterium NBRC 15308 = ATCC 14581

Class: Aminoacyl-tRNA biosynthesis. Proteins placed by automatic annotation (unreviewed entries).

Sub-pathway: L-seryl-tRNA(Sec) from L-serine and tRNA(Sec)
Step 1 of 1: serine--tRNA ligase (EC 6.1.1.11). Genes: serS (BG04_2293, A0A0B6AWZ1)
  tRNA(Sec) + L-serine + ATP = L-seryl-tRNA(Sec) + AMP + diphosphate + H(+) [RHEA:42580]
  tRNA(Ser) + L-serine + ATP = L-seryl-tRNA(Ser) + AMP + diphosphate + H(+) [RHEA:12292]
